Pyridoxine 5'-phosphate biosynthesis in Flagellimonas zhangzhouensis

Class: Cofactor biosynthesis. Proteins placed by automatic annotation (unreviewed entries).

Sub-pathway: pyridoxine 5'-phosphate from D-erythrose 4-phosphate
Step 3 of 5: phosphoserine transaminase (EC 2.6.1.52). Genes: serC (SAMN04487892_1208, A0A1H2SRW0)
  O-phospho-L-serine + 2-oxoglutarate = 3-phosphooxypyruvate + L-glutamate [RHEA:14329]
  4-(phosphooxy)-L-threonine + 2-oxoglutarate = (R)-3-hydroxy-2-oxo-4-phosphooxybutanoate + L-glutamate [RHEA:16573]
Step 5 of 5: pyridoxine 5'-phosphate synthase (EC 2.6.99.2). Genes: pdxJ (SAMN04487892_2588, A0A1H2X655)
  3-amino-2-oxopropyl phosphate + 1-deoxy-D-xylulose 5-phosphate = pyridoxine 5'-phosphate + phosphate + 2 H2O + H(+) [RHEA:15265]
